Organism: Marchantia polymorpha
Source: MapMan bin assignment (MapMan store resource 538)

Plastidial/nuclear pathway (3):
mapoly0016s0188, mapoly0103s0045, mapoly0162s0006

Cytosolic pathway (1):
mapoly0001s0543

MapMan bin: Polyamine metabolism > putrescine biosynthesis
Identifier: 8.1
Parent bin: Polyamine metabolism
Child terms with annotated genes: Polyamine metabolism > putrescine biosynthesis > plastidial/nuclear pathway (3); Polyamine metabolism > putrescine biosynthesis > cytosolic pathway (1)
